Organism: Bradyrhizobium pachyrhizi. Proteins placed by automatic annotation (unreviewed entries).

Sub-pathway: chorismate from D-erythrose 4-phosphate and phosphoenolpyruvate
Step 1 of 7: 3-deoxy-7-phosphoheptulonate synthase (EC 2.5.1.54). Genes: GPL21_18100 (A0A844SNI4)
  D-erythrose 4-phosphate + phosphoenolpyruvate + H2O = 7-phospho-2-dehydro-3-deoxy-D-arabino-heptonate + phosphate [RHEA:14717]
Step 2 of 7: 3-dehydroquinate synthase (EC 4.2.3.4). Genes: aroB (GPL21_26420, A0A844SR64)
  7-phospho-2-dehydro-3-deoxy-D-arabino-heptonate = 3-dehydroquinate + phosphate [RHEA:21968]
Step 3 of 7: 3-dehydroquinate dehydratase (EC 4.2.1.10). Genes: aroQ (GPL21_17690, A0A844SN96)
  3-dehydroquinate = 3-dehydroshikimate + H2O [RHEA:21096]
Step 4 of 7: shikimate dehydrogenase (NADP(+)) (EC 1.1.1.25). Genes: GPL21_13365 (A0A844SKB3), aroE (GPL21_26815, A0A844STG7), aroE (GPL21_37180, A0A844T2S6)
  shikimate + NADP(+) = 3-dehydroshikimate + NADPH + H(+) [RHEA:17737]
Step 5 of 7: shikimate kinase (EC 2.7.1.71). Genes: aroK (GPL21_26425, A0A844SNQ4), aroK (GPL21_40385, A0A844T0Z6), aroK (GPL21_41170, A0A844T4P3)
  shikimate + ATP = 3-phosphoshikimate + ADP + H(+) [RHEA:13121]
Step 6 of 7: 3-phosphoshikimate 1-carboxyvinyltransferase (EC 2.5.1.19). Genes: aroA (GPL21_09480, A0A844SIB9)
  3-phosphoshikimate + phosphoenolpyruvate = 5-O-(1-carboxyvinyl)-3-phosphoshikimate + phosphate [RHEA:21256]
Step 7 of 7: chorismate synthase (EC 4.2.3.5). Genes: aroC (GPL21_20580, A0A844SVY0)
  5-O-(1-carboxyvinyl)-3-phosphoshikimate = chorismate + phosphate [RHEA:21020]

Pathway: chorismate biosynthesis (metabolic intermediate biosynthesis) in Bradyrhizobium pachyrhizi.
